Organism: Solanum tuberosum
Source: MapMan bin assignment (PLAZA 5.0)

Genes assigned to this bin (1):
- PGSC0003DMG400002669

MapMan bin: Cell cycle organisation > mitosis and meiosis > meiotic recombination > meiotic double strand break processing > MRE11-RAD50-NBS1 (MRN) complex > component MRE11
Identifier: 13.3.5.3.1.1
Parent bin: Cell cycle organisation > mitosis and meiosis > meiotic recombination > meiotic double strand break processing > MRE11-RAD50-NBS1 (MRN) complex
